A KEGG organism pathway
Organism: Enterococcus saccharolyticus (Prokaryotes > Bacteria > Bacilli > Enterococcus)
The steps and any description are KEGG's general ones. This genome's genes are matched to them by orthology.
Only part of this genome's gene assignments is listed here.

[Reactions]
- Chloroacetic acid => Glycolate. Chloroacetic acid + H2O <=> Glycolate + Hydrochloric acid (R05287, EC 3.8.1.2). Catalysed by 2-haloacid dehalogenase: ACMHDP_10540.
- 4-Chlorocatechol => 5-Chloro-2-hydroxymuconic semialdehyde. 4-Chlorocatechol + Oxygen <=> 5-Chloro-2-hydroxymuconic semialdehyde (R05406, EC 1.13.11.2). Catalysed by catechol 2,3-dioxygenase: ACMHDP_10305, ACMHDP_13320.

The pathway described above: Chlorocyclohexane and chlorobenzene degradation - Enterococcus saccharolyticus
KEGG pathway esy00361
Class: Metabolism > Xenobiotics biodegradation and metabolism
